D-galactose detoxification

Organism: Sphagnum fallax
Source: SfallaxCyc enzyme list, placed on PMN pathways by enzyme name (computationally predicted pathway/genome database)

Steps:
1. α-D-galactopyranose + ATP => H+ + α-D-galactose 1-phosphate + ADP (EC 2.7.1.6; GALACTOKIN-RXN)
   enzyme: galactokinase, encoded by Sphfalx01G018200
2. H+ + α-D-galactose 1-phosphate + UTP => UDP-α-D-galactose + diphosphate (EC 2.7.7.10, 2.7.7.64; UTPHEXPURIDYLYLTRANS-RXN)
   enzyme: UDP-galactose pyrophosphorylase, encoded by Sphfalx01G033200, Sphfalx07G047900, Sphfalx09G031500
3. UDP-α-D-galactose <=> UDP-α-D-glucose (EC 5.1.3.2; UDPGLUCEPIM-RXN)
   enzyme: UDP-glucose 4-epimerase, encoded by Sphfalx13G047400, Sphfalx06G122000, Sphfalx14G026700, Sphfalx07G015400, Sphfalx07G021900, Sphfalx16G075200, Sphfalx03G128900

Genes (11): Sphfalx01G018200, Sphfalx01G033200, Sphfalx07G047900, Sphfalx09G031500, Sphfalx13G047400, Sphfalx06G122000, Sphfalx14G026700, Sphfalx07G015400, Sphfalx07G021900, Sphfalx16G075200, Sphfalx03G128900

Identifier: PWY-3821
Synonyms: UDP-D-galatose biosynthesis (from D-galactose)
Pathway class: Detoxification
Linked pathways: UDP-α-D-glucose -> UDP-α-D-xylose biosynthesis -> sucrose biosynthesis I (from photosynthesis)
Evidence in the reference record: computational

Summary (from the reference record of this pathway):
Even at low concentrations, free galactose and its derivatives are toxic to plants. This has been shown to be due to the inhibition of incorporation of glucose into cellulose, which in turns results in an inhibition of elongation of growth. However the molecular basis galactose toxicity is unclear. Feeding inhibitory concentrations of external galactose to intact roots is linked to an increase in galactose-1-phosphate but a decrease of UDP-galactose. It was shown that galactose-1-phosphate can act as a competitive inhibitor of UTP:glucose-1-phosphate uridyl transferase thereby inhibiting the formation of UDP-glucose, a precursor of cellulose biosynthesis (note that it was subsequently argued that the concentration of galactose-1-phosphate used in the experiment is unlikely to be physiological [PMID 9225860]. Other studies using galactose-resistant cell lines offered UDP-galactose as the main toxic metabolite (resistant lines were characterized by increased levels of UDP-galactose-4-epimerase). Irrespective of the exact mode of toxicity, plants must exercise a tight control over the levels of free galactose and its phosphorylated derivatives. Although galactose degradation is often understood to occur via the transfer of the UDP moiety of UDP-glucose to galactose-1-phosphate to form UDP-galactose (Leloir pathway, see galactose degradation I (Leloir pathway)), the degradation of galactose has also been shown in plants to occur via the conversion of galactose-1-phosphate to UDP-galactose by an uridyltransferase using UTP as uridine diphosphate source. The uridylation of galactose-1-phosphate is followed by the epimerization of UDP-galactose into UDP-glucose which is thought to play a central role as 'branch point' metabolite (formation of glucose-1-phosphate for energy needs, synthesis of transportable sucrose, or cell-wall synthesis in developing seedlings).
